Solute transport > channels > CorA family
Zoysia japonica ssp. nagirizaki, MapMan bin assignment (PLAZA 5.0)

Identifier: 24.3.3
Parent bin: Solute transport > channels
Child terms with annotated genes: Solute transport > channels > CorA family > metal cation transporter (MRS/MGT) (8); Solute transport > channels > CorA family > metal cation transporter (CorA) (2)

Solute transport > channels > CorA family > metal cation transporter (MRS/MGT) (8):
Zjn_sc00053.1.g01210.1.sm.mkhc, Zjn_sc00009.1.g05220.1.sm.mk, Zjn_sc00009.1.g05210.1.sm.mkhc, Zjn_sc00013.1.g00490.1.sm.mkhc, Zjn_sc00013.1.g03940.1.sm.mkhc, Zjn_sc00006.1.g03210.1.sm.mk, Zjn_sc00004.1.g03680.1.sm.mkhc, Zjn_sc00008.1.g03910.1.sm.mkhc

Solute transport > channels > CorA family > metal cation transporter (CorA) (2):
- Zjn_sc00063.1.g02880.1.sm.mkhc
- Zjn_sc00029.1.g01240.1.am.mkhc
